A KEGG organism pathway
Organism: Anastrepha obliqua (West Indian fruit fly) (Eukaryotes > Animals > Insects > Diptera)
Derived from the reference map by orthology, which does not show that the pathway is active here.
Only part of this genome's gene assignments is listed here.

Interactions and regulation (reference wiring, genes placed by orthology):
* Key: -> activation, -| inhibition, => induced expression, =| repressed expression, --- binding, -+- dissociation, ..> indirect effect, -/- lost interaction, ... state change.
* fj -| ds
* ds --- ft
* ft -| dachs (indirect effect)
* ft -> ex
* dachs -| wts
* wts -| yki (phosphorylation)
* ex --- Mer
* ex -> hpo
* Mer --- kibra
* Mer -> sav
* kibra -> sav
* hpo -> wts; mats (phosphorylation)
* dco -> ft (phosphorylation)
* l(2)gl -| aPKC
* aPKC -> Rassf (indirect effect)
* Rassf -| hpo
* egr -> wgn
* wgn -> bsk (indirect effect)
* bsk -| wts (indirect effect)
* 129236392 [ACTB_G1] group (129236392 [ACTB_G1], 129236840 [ACTB_G1], 129237415 [ACTB_G1], 129245919 [ACTB_G1], 129252958 [ACTB_G1]) -| wts (indirect effect)
* Gug --- ft
* app -> dachs (indirect effect)
* fj -> ft
* p53 -> hpo
* the complex of yki + scalloped => dia; 129249489 [CCNE]; Myc; ex; kibra; fj; crb; dally; wg; 129240617 [KRN]
* crb --- crb
* crb -> ex
* jub -| sav; wts
* l(2)gl -| yki (indirect effect)
* the complex of 129253054 [HTH] + tsh + yki => Myc

Genes:
* dally (129240499): dally [K02306]
* wg (129246905): wingless-type MMTV integration site family, member 1 [K03209]
* Pp2A-29B (129247545): serine/threonine-protein phosphatase 2A regulatory subunit A [K03456]
* baz (129239595): partitioning defective protein 3 [K04237]
* tws (129236469): serine/threonine-protein phosphatase 2A regulatory subunit B [K04354]
* Myc (129238818): Myc proto-oncogene protein [K04377]
* mts (129249340): serine/threonine-protein phosphatase 2A catalytic subunit [K04382; EC 3.1.3.16]
* hpo (129243701): serine/threonine kinase 3 [K04412]
* bsk (129247772): mitogen-activated protein kinase 8/9/10 (c-Jun N-terminal kinase) [K04440; EC 2.7.11.24]
* Mad (129249307): mothers against decapentaplegic homolog 1 [K04676]
* Gug (129242668): arginine-glutamic acid dipeptide repeats protein [K05628]
* 129236392: actin, indirect flight muscle [K05692]
* 129236840: actin-5, muscle-specific [K05692]
* 129237415: actin, cytoplasmic A3a [K05692]
* 129245919: actin-2, muscle-specific [K05692]
* 129252958: actin-3, muscle-specific [K05692]
* aPKC (129243872): atypical protein kinase C iota type [K06069; EC 2.7.11.13]
* sdt (129239676): MAGUK p55 subfamily member 5 [K06091]
* par-6 (129238598): partitioning defective protein 6 [K06093]
* l(2)gl (129246851): lethal(2) giant larvae protein [K06094]
* 129249489: G1/S-specific cyclin-E1 [K06626]
* 14-3-3epsilon (129245644): 14-3-3 protein epsilon [K06630]
* mats (129253155): MOB kinase activator 1 [K06685]
* wts (129235649): serine/threonine-protein kinase LATS1/2 [K08791; EC 2.7.11.1]
* dco (129252779): casein kinase 1, epsilon [K08960; EC 2.7.11.1]
* tsh (129248423): teashirt [K09236]
* scalloped (129237033): transcriptional enhancer factor [K09448]
* Rassf (129239152): Ras association domain-containing protein 2/4 [K09851]
* p53 (129240750): tumor protein p63 [K10149]
* dlg1 (129237256): disks large protein 1 [K12076]
* scrib (129245338): protein scribble [K16175]
* 14-3-3zeta (129245676): 14-3-3 protein beta/theta/zeta [K16197]
* ds (129248801): protocadherin-16/23 [K16507]
* ft (129248860): protocadherin Fat 4 [K16669]
* 129253054: homeobox protein homothorax [K16672]
* fj (129246371): four-jointed box protein 1 [K16674]
* app (129243152): palmitoyltransferase ZDHHC14/18 [K16675; EC 2.3.1.225]
* 129251235: lipoma-prefererred partner [K16676]
* dachs (129247934): dachs [K16677]
* egr (129245137): eiger [K16678]
* wgn (129237777): wengen [K16679]
* crb (129236266): protein crumbs [K16681]
* jub (129239564): LIM domain-containing protein [K16682]
* ex (129246862): protein expanded [K16683]
* Mer (129237008): merlin [K16684]
* kibra (129239731): protein KIBRA [K16685]
* sav (129236437): scaffold protein salvador [K16686]
* yki (129246336): transcriptional coactivator YAP1 [K16687]
* dia (129246120): diaphanous [K16688]
* 129240617: keren [K16691]
* Dlg5 (129248342): discs large protein 5 [K24050]

This pathway is Hippo signaling pathway - fly - Anastrepha obliqua (West Indian fruit fly).
KEGG pathway aoq04391
Class: Environmental Information Processing > Signal transduction

Hippo signaling is an evolutionarily conserved signaling pathway that controls organ size during development from flies to humans. The core of the drosophila pathway is a kinase cascade consisting of four proteins including Hippo, Salvador, Warts and Mats. Upon activation by stimuli such as high cell density in cell culture, the Hippo pathway kinase cascade phosphorylates and inhibits the transcriptional co-activator Yorkie, thereby promoting cell apoptosis and restricting organ size overgrowth. When the Hippo pathway is inactivated, Yorkie translocates into the nucleus to bind to transcriptional factors to promote cell growth and proliferation.
